Succinyl-CoA degradation in Aptenodytes patagonicus

Class: Ketone metabolism. Proteins placed by automatic annotation (unreviewed entries).

Sub-pathway: acetoacetyl-CoA from succinyl-CoA
Step 1 of 1: 3-oxoacid CoA-transferase (EC 2.8.3.5). Genes: OXCT1 (FQA23_0002755, A0A8J4LFA5)
  a 3-oxo acid + succinyl-CoA = a 3-oxoacyl-CoA + succinate [RHEA:24564]
  acetoacetate + succinyl-CoA = acetoacetyl-CoA + succinate [RHEA:25480]
